Organism: [Torrubiella] hemipterigena. Proteins placed by automatic annotation (unreviewed entries).

Sub-pathway: succinate from succinyl-CoA (ligase route)
Step 1 of 1: succinate--CoA ligase (ADP-forming) (EC 6.2.1.5). Genes: VHEMI09941 (A0A0A1THI6), VHEMI09473 (A0A0A1TQC9)
  succinate + ATP + CoA = succinyl-CoA + ADP + phosphate [RHEA:17661]

Sub-pathway: fumarate from succinate (eukaryal route)
Step 1 of 1: succinate dehydrogenase (EC 1.3.5.1). Genes: VHEMI05979 (A0A0A1T5X1), VHEMI05333 (A0A0A1TIF3), VHEMI10556 (A0A0A1TSD3)
  a quinone + succinate = fumarate + a quinol [RHEA:40523]

Not placed at a step:
Other members. Genes: VHEMI03253 (A0A0A1TCY0)

Pathway: tricarboxylic acid cycle (carbohydrate metabolism) in [Torrubiella] hemipterigena.
